A KEGG organism pathway
Organism: Brevibacillus aydinogluensis (Prokaryotes > Bacteria > Bacilli > Brevibacillus)
Projected from a reference pathway through KEGG orthologs, so not all of it need apply to this organism.
Only part of this genome's gene assignments is listed here.

[Reaction sequence 1 (genes listed for only part of it)]
1) Palmitoyl-CoA => trans-Hexadec-2-enoyl-CoA. Reaction R01279.
2) trans-Hexadec-2-enoyl-CoA <=> (S)-3-Hydroxyhexadecanoyl-CoA. (S)-3-Hydroxyhexadecanoyl-CoA <=> trans-Hexadec-2-enoyl-CoA + H2O (R04738, EC 4.2.1.17). Catalysed by enoyl-CoA hydratase: BSPP4475_14585.
3) (S)-3-Hydroxyhexadecanoyl-CoA <=> 3-Oxopalmitoyl-CoA. (S)-3-Hydroxyhexadecanoyl-CoA + NAD+ <=> 3-Oxopalmitoyl-CoA + NADH + H+ (R04737, EC 1.1.1.35). Catalysed by 3-hydroxyacyl-CoA dehydrogenase: BSPP4475_03345.
4) 3-Oxopalmitoyl-CoA <=> Tetradecanoyl-CoA + Acetyl-CoA. Tetradecanoyl-CoA + Acetyl-CoA <=> CoA + 3-Oxopalmitoyl-CoA (R03991, EC 2.3.1.16). Catalysed by acetyl-CoA acyltransferase: BSPP4475_03350.
5) Tetradecanoyl-CoA => trans-Tetradec-2-enoyl-CoA. Reaction R03990.
6) trans-Tetradec-2-enoyl-CoA <=> (S)-3-Hydroxytetradecanoyl-CoA. (S)-3-Hydroxytetradecanoyl-CoA <=> trans-Tetradec-2-enoyl-CoA + H2O (R04740, EC 4.2.1.17). Catalysed by enoyl-CoA hydratase: BSPP4475_14585.
7) (S)-3-Hydroxytetradecanoyl-CoA <=> 3-Oxotetradecanoyl-CoA. (S)-3-Hydroxytetradecanoyl-CoA + NAD+ <=> 3-Oxotetradecanoyl-CoA + NADH (R04739, EC 1.1.1.35). Catalysed by 3-hydroxyacyl-CoA dehydrogenase: BSPP4475_03345.
8) 3-Oxotetradecanoyl-CoA <=> Lauroyl-CoA + Acetyl-CoA. Lauroyl-CoA + Acetyl-CoA <=> CoA + 3-Oxotetradecanoyl-CoA (R03858, EC 2.3.1.16). Catalysed by acetyl-CoA acyltransferase: BSPP4475_03350.
9) Lauroyl-CoA => 2-trans-Dodecenoyl-CoA. Reaction R03857.
10) 2-trans-Dodecenoyl-CoA <=> (S)-3-Hydroxydodecanoyl-CoA. (S)-3-Hydroxydodecanoyl-CoA <=> 2-trans-Dodecenoyl-CoA + H2O (R04170, EC 4.2.1.17). Catalysed by enoyl-CoA hydratase: BSPP4475_14585.
11) (S)-3-Hydroxydodecanoyl-CoA <=> 3-Oxododecanoyl-CoA. (S)-3-Hydroxydodecanoyl-CoA + NAD+ <=> 3-Oxododecanoyl-CoA + NADH + H+ (R04741, EC 1.1.1.35). Catalysed by 3-hydroxyacyl-CoA dehydrogenase: BSPP4475_03345.
12) 3-Oxododecanoyl-CoA <=> Decanoyl-CoA + Acetyl-CoA. Decanoyl-CoA + Acetyl-CoA <=> CoA + 3-Oxododecanoyl-CoA (R04742, EC 2.3.1.16). Catalysed by acetyl-CoA acyltransferase: BSPP4475_03350.
13) Decanoyl-CoA => trans-Dec-2-enoyl-CoA. Reaction R04754.
14) trans-Dec-2-enoyl-CoA <=> (S)-Hydroxydecanoyl-CoA. (S)-Hydroxydecanoyl-CoA <=> trans-Dec-2-enoyl-CoA + H2O (R04744, EC 4.2.1.17). Catalysed by enoyl-CoA hydratase: BSPP4475_14585.
15) (S)-Hydroxydecanoyl-CoA <=> 3-Oxodecanoyl-CoA. (S)-Hydroxydecanoyl-CoA + NAD+ <=> 3-Oxodecanoyl-CoA + NADH + H+ (R04743, EC 1.1.1.35). Catalysed by 3-hydroxyacyl-CoA dehydrogenase: BSPP4475_03345.
16) 3-Oxodecanoyl-CoA <=> Octanoyl-CoA + Acetyl-CoA. Octanoyl-CoA + Acetyl-CoA <=> CoA + 3-Oxodecanoyl-CoA (R03778, EC 2.3.1.16). Catalysed by acetyl-CoA acyltransferase: BSPP4475_03350.
17) Octanoyl-CoA => trans-Oct-2-enoyl-CoA. Reaction R03777.
18) trans-Oct-2-enoyl-CoA <=> (S)-3-Hydroxyoctanoyl-CoA. (S)-3-Hydroxyoctanoyl-CoA <=> trans-Oct-2-enoyl-CoA + H2O (R04746, EC 4.2.1.17). Catalysed by enoyl-CoA hydratase: BSPP4475_14585.
19) (S)-3-Hydroxyoctanoyl-CoA <=> 3-Oxooctanoyl-CoA. (S)-3-Hydroxyoctanoyl-CoA + NAD+ <=> 3-Oxooctanoyl-CoA + NADH + H+ (R04745, EC 1.1.1.35). Catalysed by 3-hydroxyacyl-CoA dehydrogenase: BSPP4475_03345.
20) 3-Oxooctanoyl-CoA <=> Hexanoyl-CoA + Acetyl-CoA. Hexanoyl-CoA + Acetyl-CoA <=> CoA + 3-Oxooctanoyl-CoA (R04747, EC 2.3.1.16). Catalysed by acetyl-CoA acyltransferase: BSPP4475_03350.
21) Hexanoyl-CoA => trans-Hex-2-enoyl-CoA. Hexanoyl-CoA + FAD <=> trans-Hex-2-enoyl-CoA + FADH2 (R04751, EC 1.3.8.1). Catalysed by butyryl-CoA dehydrogenase: BSPP4475_00930.
22) trans-Hex-2-enoyl-CoA <=> (S)-Hydroxyhexanoyl-CoA. Reaction R04749.
23) (S)-Hydroxyhexanoyl-CoA <=> 3-Oxohexanoyl-CoA. (S)-Hydroxyhexanoyl-CoA + NAD+ <=> 3-Oxohexanoyl-CoA + NADH + H+ (R04748, EC 1.1.1.35). Catalysed by 3-hydroxyacyl-CoA dehydrogenase: BSPP4475_03345.
24) 3-Oxohexanoyl-CoA <=> Butanoyl-CoA + Acetyl-CoA. Acetyl-CoA + Butanoyl-CoA <=> CoA + 3-Oxohexanoyl-CoA (R01177, EC 2.3.1.16, 2.3.1.9). Catalysed by acetyl-CoA C-acetyltransferase: BSPP4475_00915, BSPP4475_01125, BSPP4475_14605; acetyl-CoA acyltransferase: BSPP4475_03350.
25) Butanoyl-CoA => Crotonoyl-CoA. Butanoyl-CoA + FAD <=> FADH2 + Crotonoyl-CoA (R01175, EC 1.3.8.1). Catalysed by butyryl-CoA dehydrogenase: BSPP4475_00930.
26) Crotonoyl-CoA <=> (S)-3-Hydroxybutanoyl-CoA. (S)-3-Hydroxybutanoyl-CoA <=> Crotonoyl-CoA + H2O (R03026, EC 4.2.1.17). Catalysed by enoyl-CoA hydratase: BSPP4475_14585.
27) (S)-3-Hydroxybutanoyl-CoA <=> Acetoacetyl-CoA. (S)-3-Hydroxybutanoyl-CoA + NAD+ <=> Acetoacetyl-CoA + NADH + H+ (R01975, EC 1.1.1.35). Catalysed by 3-hydroxyacyl-CoA dehydrogenase: BSPP4475_03345.
28) Acetoacetyl-CoA <=> Acetyl-CoA. 2 Acetyl-CoA <=> CoA + Acetoacetyl-CoA (R00238, EC 2.3.1.16, 2.3.1.9). Catalysed by acetyl-CoA C-acetyltransferase: BSPP4475_00915, BSPP4475_01125, BSPP4475_14605; acetyl-CoA acyltransferase: BSPP4475_03350.

[Further reactions]
* Hexadecanoic acid <=> Palmitoyl-CoA. ATP + Hexadecanoic acid + CoA <=> AMP + Palmitoyl-CoA + Diphosphate (R01280, EC 6.2.1.3). Catalysed by long-chain-fatty-acid---CoA ligase: BSPP4475_14595.
* Acyl-carrier protein + Long-chain fatty acid <=> Long-chain acyl-[acyl-carrier protein]. ATP + Long-chain fatty acid + Acyl-carrier protein <=> AMP + Diphosphate + Long-chain acyl-[acyl-carrier protein] (R01406, EC 6.2.1.20). Catalysed by acyl-[acyl-carrier-protein]-phospholipid O-acyltransferase / long-chain-fatty-acid--[acyl-carrier-protein] ligase: BSPP4475_00470.
* Primary alcohol <=> Aldehyde. Primary alcohol + NAD+ <=> Aldehyde + NADH + H+ (R00623, EC 1.1.1.1). Catalysed by alcohol dehydrogenase, propanol-preferring: adhP (BSPP4475_03085).

This pathway is Fatty acid degradation - Brevibacillus aydinogluensis.
KEGG pathway bayd00071
Class: Metabolism > Lipid metabolism

[Modules complete in this genome]
* beta-Oxidation, acyl-CoA synthesis (M00086)
